# Phytohormone action > gibberellin > perception and signal transduction

Organism: Vanilla planifolia
Source: MapMan bin assignment (PLAZA 5.0)

Phytohormone action > gibberellin > perception and signal transduction > receptor protein (GID1) (4):
- HPP92_011798
- HPP92_013652
- HPP92_013669
- HPP92_025239

Phytohormone action > gibberellin > perception and signal transduction > signal transducer (DELLA) (7):
HPP92_009354, HPP92_023331, HPP92_005853, HPP92_008702, HPP92_016523, HPP92_005832, HPP92_005169

Phytohormone action > gibberellin > perception and signal transduction > substrate adaptor of SCF ubiquitin ligase (SLY) (4):
HPP92_021281, HPP92_011809, HPP92_027899, HPP92_004762

Identifier: 11.6.2
Parent bin: Phytohormone action > gibberellin
Child terms with annotated genes: Phytohormone action > gibberellin > perception and signal transduction > receptor protein (GID1) (4); Phytohormone action > gibberellin > perception and signal transduction > signal transducer (DELLA) (7); Phytohormone action > gibberellin > perception and signal transduction > substrate adaptor of SCF ubiquitin ligase (SLY) (4)
